AMP biosynthesis via de novo pathway in Anaerocolumna cellulosilytica

Class: Purine metabolism. Proteins placed by automatic annotation (unreviewed entries).

Sub-pathway: AMP from IMP
Step 1 of 2: adenylosuccinate synthase (EC 6.3.4.4). Genes: purA (acsn021_37720, A0A6S6QYB3)
  IMP + L-aspartate + GTP = N(6)-(1,2-dicarboxyethyl)-AMP + GDP + phosphate + 2 H(+) [RHEA:15753]
Step 2 of 2: adenylosuccinate lyase (EC 4.3.2.2). Genes: acsn021_37850 (A0A6S6R267)
  N(6)-(1,2-dicarboxyethyl)-AMP = fumarate + AMP [RHEA:16853]
  (2S)-2-[5-amino-1-(5-phospho-beta-D-ribosyl)imidazole-4-carboxamido]succinate = 5-amino-1-(5-phospho-beta-D-ribosyl)imidazole-4-carboxamide + fumarate [RHEA:23920]
